Thiamine metabolism in Parabacteroides merdae ERR2230111
Subsystem of AGORA2 Parabacteroides merdae ERR2230111, a genome-scale metabolic model of Parabacteroides merdae ERR2230111, version 2.01. It holds 8 reactions and 6 genes.
Reactions are grouped by the subsystem they have in other AGORA2 strains.

1. 4-amino-5-hydroxymethyl-2-methylpyrimidine synthetase
   5-amino-1-(5-phospho-D-ribosyl)imidazole + H2O => 4-Amino-5-hydroxymethyl-2-methylpyrimidine + glycolaldehyde + 0.5 O2 + phosphate  (cytoplasm)
   Genes: ERR2230111.contigs.RAST.CDS.1912

2. hydroxymethylpyrimidine kinase (ATP), EC 2.7.1.49
   4-Amino-5-hydroxymethyl-2-methylpyrimidine + ATP => 4-Amino-2-methyl-5-phosphomethylpyrimidine + ADP + H+  (cytoplasm)
   Genes: ERR2230111.contigs.RAST.CDS.1915

3. phosphomethylpyrimidine kinase, EC 2.7.4.7
   4-Amino-2-methyl-5-phosphomethylpyrimidine + ATP => 2-Methyl-4-amino-5-hydroxymethylpyrimidine diphosphate + ADP  (cytoplasm)
   Genes: ERR2230111.contigs.RAST.CDS.1915

4. thiamine-phosphate diphosphorylase, EC 2.5.1.3
   2-Methyl-4-amino-5-hydroxymethylpyrimidine diphosphate + 4-Methyl-5-(2-phosphoethyl)-thiazole + H+ => Diphosphate + Thiamin monophosphate  (cytoplasm)
   Genes: ERR2230111.contigs.RAST.CDS.1914 or ERR2230111.contigs.RAST.CDS.1913

5. thiamine-phosphate kinase, EC 2.7.4.16
   ATP + Thiamin monophosphate => ADP + Thiamine diphosphate  (cytoplasm)
   Genes: ERR2230111.contigs.RAST.CDS.1970

6. 4-amino-2-methyl-5-phosphomethylpyrimidine synthetase
   5-amino-1-(5-phospho-D-ribosyl)imidazole + H2O + NAD+ => 4-Amino-2-methyl-5-phosphomethylpyrimidine + 2 Formate + 3 H+ + NADH  (cytoplasm)

7. thiazole phosphate synthesis
   ATP + L-cysteine + 1-deoxy-D-xylulose 5-phosphate + L-tyrosine => 4-Hydroxy-benzyl alcohol + 4-Methyl-5-(2-phosphoethyl)-thiazole + L-alanine + AMP + CO2 + H2O + H+ + Diphosphate  (cytoplasm)

8. Thiamin Pyrophosphokinase (Ec 2.7.6.2)
   ATP + Thiamin => AMP + H+ + Thiamine diphosphate  (cytoplasm)
   Genes: ERR2230111.contigs.RAST.CDS.3501